Aromatic amino acid biosynthesis in Vibrio parahaemolyticus RIMD 2210633 RIMD 2210633 sub RIMD 2210633

Genome GCF_000196095.1 (Gammaproteobacteria); 17 of 23 orthologous groups present.

- AroG1, 3-deoxy-D-arabino-heptulosonate 7-phosphate (DAHP) synthase (COG0722; EC 2.5.1.54): VP_RS02600 (WP_005477886.1, 357 aa), VP_RS07780 (WP_005457114.1, 350 aa), VP_RS20835 (WP_005463529.1, 350 aa)
- AroB, 3-dehydroquinate synthetase (COG0337; EC 4.2.3.4): VP_RS13475 (WP_005480443.1, 366 aa)
- AroQ, 3-dehydroquinate dehydratase (COG0757; EC 4.2.1.10): VP_RS14160 (WP_005478606.1, 149 aa)
- AroE, Shikimate 5-dehydrogenase (COG0169; EC 1.1.1.25): VP_RS15045 (WP_005461457.1, 277 aa)
- AroK, Shikimate kinase (COG0703; EC 2.7.1.71): VP_RS13480 (WP_005381319.1, 172 aa)
- AroA, 5-enolpyruvylshikimate-3-phosphate synthase (COG0128; EC 2.5.1.19): VP_RS04980 (WP_005457254.1, 426 aa)
- AroC, Chorismate synthase (COG0082; EC 4.2.3.5): VP_RS10685 (WP_005479467.1, 361 aa)
- PheA, Chorismate mutase (COG1605; EC 5.4.99.5): VP_RS02605 (WP_005477896.1, 375 aa), VP_RS02640 (WP_005468591.1, 392 aa)
- PheA2, Prephenate dehydratase (COG0077; EC 4.2.1.51): VP_RS02640 (WP_005468591.1, 392 aa)
- TyrA, Prephenate dehydrogenase (COG0287; EC 1.3.1.12): VP_RS02605 (WP_005477896.1, 375 aa)
- TrpE, Anthranilate/para-aminobenzoate synthases component I (COG0147): VP_RS09130 (WP_005483132.1, 454 aa), VP_RS09520 (WP_005481646.1, 525 aa)
- PabA, Anthranilate/para-aminobenzoate synthase component II (glutamine amidotransferase) (COG0512): VP_RS09525 (WP_005465090.1, 196 aa), VP_RS13730 (WP_005458124.1, 195 aa)
- TrpD, Anthranilate phosphoribosyltransferase glycosyltransferase domain (COG0547; EC 2.4.2.18): VP_RS09530 (WP_005465092.1, 332 aa), VP_RS20270 (WP_005463759.1, 317 aa)
- TrpF, Phosphoribosylanthranilate isomerase (COG0135; EC 5.3.1.24): VP_RS09535 (WP_005488526.1, 479 aa)
- TrpC, Indole-3-glycerol phosphate synthase (COG0134; EC 4.1.1.48): VP_RS09535 (WP_005488526.1, 479 aa)
- TrpA, Tryptophan synthase alpha chain (COG0159; EC 4.2.1.20): VP_RS09545 (WP_005481690.1, 268 aa)
- TrpB, Tryptophan synthase beta chain (COG0133; EC 4.2.1.20): VP_RS09540 (WP_005481609.1, 396 aa), VP_RS18015 (WP_021448097.1, 399 aa)
Not found in this genome: AroGA (COG2876), AroG2 (COG3200), AroD (COG0710), AroK2 (COG1685), AroH (COG4401), TrpB2 (COG1350)
